A KEGG organism pathway
Organism: Pleuronectes platessa (European plaice) (Eukaryotes > Animals > Fishes > other Teleostei)
Derived from the reference map by orthology, which does not show that the pathway is active here.

Reactions
- Morphine (BAN) => Morphine-3-glucuronide. Morphine + UDP-glucuronate <=> Morphine-3-glucuronide + UDP (R08262, EC 2.4.1.17). Catalysed by glucuronosyltransferase: 128425029, 128427124, ugt5g1 (128429825), 128438608, 128438813, 128438818, 128438886, 128438890, 128439565, 128439641, 128439660, 128444853, 128444860, 128445137, 128454720, 128456152, 128456962, 128457198, 128457200, 128457530.
- Morphine (BAN) => Morphine-6-glucuronide. Morphine + UDP-glucuronate <=> Morphine-6-glucuronide + UDP (R08263, EC 2.4.1.17). Catalysed by glucuronosyltransferase: 128425029, 128427124, ugt5g1, 128438608, 128438813, 128438818, 128438886, 128438890, 128439565, 128439641, 128439660, 128444853, 128444860, 128445137, 128454720, 128456152, 128456962, 128457198, 128457200, 128457530.
- Codeine (USP) => Codeine-6-glucuronide. UDP-glucuronate + Codeine <=> UDP + Codeine-6-glucuronide (R08261, EC 2.4.1.17). Catalysed by glucuronosyltransferase: 128425029, 128427124, ugt5g1, 128438608, 128438813, 128438818, 128438886, 128438890, 128439565, 128439641, 128439660, 128444853, 128444860, 128445137, 128454720, 128456152, 128456962, 128457198, 128457200, 128457530.
- Tamoxifen (INN) => Tamoxifen N-oxide. Tamoxifen + Oxygen + NADPH + H+ <=> Tamoxifen N-oxide + NADP+ + H2O (R08266, EC 1.14.13.8). Catalysed by dimethylaniline monooxygenase (N-oxide forming) / hypotaurine monooxygenase: 128447876, 128447877, 128448409, 128448410.
- Aldophosphamide => 4-Glutathionyl cyclophosphamide. Aldophosphamide + Glutathione <=> 4-Glutathionyl cyclophosphamide + H2O (R08280, EC 2.5.1.18). Catalysed by glutathione S-transferase: 128428921, 128428922, gstt1b (128437133), gstt1a (128438555), mgst3b (128451574), 128453158, 128453207, 128453212, 128453218, mgst3a (128455165), gstt2 (128458463), 128461545, 128461586, 128461625, 128461794; glutathione S-transferase kappa 1: 128449977, 128449983.
- Aldophosphamide => Alcophosphamide. Aldophosphamide + NADH + H+ <=> Alcophosphamide + NAD+ (R08281, EC 1.1.1.1). Catalysed by S-(hydroxymethyl)glutathione dehydrogenase / alcohol dehydrogenase: 128446143, 128450433, 128450526.
- Aldophosphamide => Carboxyphosphamide. Aldophosphamide + NAD+ + H2O <=> Carboxyphosphamide + NADH + H+ (R08282, EC 1.2.1.5). Catalysed by aldehyde dehydrogenase (NAD(P)+): aldh3b4 (128438267), aldh3b1 (128458649).
- Aldophosphamide => Carboxyphosphamide. Aldophosphamide + NADP+ + H2O <=> Carboxyphosphamide + NADPH + H+ (R08283, EC 1.2.1.5). Catalysed by aldehyde dehydrogenase (NAD(P)+): aldh3b4, aldh3b1.
- 2-Phenyl-1,3-propanediol monocarbamate => 3-Carbamoyl-2-phenylpropionaldehyde. 2-Phenyl-1,3-propanediol monocarbamate + NAD+ <=> 3-Carbamoyl-2-phenylpropionaldehyde + NADH + H+ (R08306, EC 1.1.1.1). Catalysed by S-(hydroxymethyl)glutathione dehydrogenase / alcohol dehydrogenase: 128446143, 128450433, 128450526.
- 3-Carbamoyl-2-phenylpropionaldehyde => 3-Carbamoyl-2-phenylpropionic acid. 3-Carbamoyl-2-phenylpropionaldehyde + NAD+ + H2O <=> 3-Carbamoyl-2-phenylpropionic acid + NADH + H+ (R08307, EC 1.2.1.5). Catalysed by aldehyde dehydrogenase (NAD(P)+): aldh3b4, aldh3b1.
- 4-Hydroxy-5-phenyltetrahydro-1,3-oxazin-2-one => 5-Phenyl-1,3-oxazinane-2,4-dione. 4-Hydroxy-5-phenyltetrahydro-1,3-oxazin-2-one + NAD+ <=> 5-Phenyl-1,3-oxazinane-2,4-dione + NADH + H+ (R08310, EC 1.1.1.1). Catalysed by S-(hydroxymethyl)glutathione dehydrogenase / alcohol dehydrogenase: 128446143, 128450433, 128450526.
- Didemethylcitalopram => Citalopram aldehyde. Didemethylcitalopram + H2O + Oxygen <=> Citalopram aldehyde + Ammonia + Hydrogen peroxide (R08348, EC 1.4.3.4). Catalysed by monoamine oxidase: si:ch211-127i16.2 (128425313), maoa (128456350).
- Citalopram aldehyde => Citalopram propionic acid. Citalopram aldehyde + H2O + Oxygen <=> Citalopram propionic acid + Hydrogen peroxide (R08349, EC 1.2.3.1). Catalysed by aldehyde oxidase: aox5 (128430774), aox6 (128431041).
- Demethylcitalopram => Citalopram aldehyde. Demethylcitalopram + Oxygen + H2O <=> Citalopram aldehyde + Methylamine + Hydrogen peroxide (R08347, EC 1.4.3.4). Catalysed by monoamine oxidase: si:ch211-127i16.2, maoa.
- Citalopram (USP/INN) => Citalopram aldehyde. Citalopram + Oxygen + H2O <=> Citalopram aldehyde + Dimethylamine + Hydrogen peroxide (R08346, EC 1.4.3.4). Catalysed by monoamine oxidase: si:ch211-127i16.2, maoa.

This pathway is Drug metabolism - cytochrome P450 - Pleuronectes platessa (European plaice).
KEGG pathway pplt00982
Class: Metabolism > Xenobiotics biodegradation and metabolism
